A KEGG organism pathway
Organism: Borrelia anserina (Prokaryotes > Bacteria > Spirochaetota > Borrelia)
Derived from the reference map by orthology, which does not show that the pathway is active here.

## Reactions
Propanoyl phosphate <=> Propanoyl-CoA. Propanoyl-CoA + Orthophosphate <=> Propanoyl phosphate + CoA (R00921, EC 2.3.1.8). Catalysed by phosphate acetyltransferase: N187_02885.
Propanoate <=> Propanoyl phosphate. ATP + Propanoate <=> ADP + Propanoyl phosphate (R01353, EC 2.7.2.1). Catalysed by acetate kinase: N187_03065.
2-Hydroxybutanoic acid <=> 2-Oxobutanoate. 2-Hydroxybutanoic acid + NAD+ <=> 2-Oxobutanoate + NADH + H+ (R01000, EC 1.1.1.27). Catalysed by L-lactate dehydrogenase: ldh (N187_00415).

The pathway described above: Propanoate metabolism - Borrelia anserina
KEGG pathway bane00640
Class: Metabolism > Carbohydrate metabolism
